Protoporphyrin-IX biosynthesis in Jeotgalibacillus salarius

Class: Porphyrin-containing compound metabolism. Proteins placed by automatic annotation (unreviewed entries).

Sub-pathway: 5-aminolevulinate from L-glutamyl-tRNA(Glu)
Step 1 of 2: glutamyl-tRNA reductase (EC 1.2.1.70). Genes: hemA (E2626_10040, A0A4Y8LE63)
  (S)-4-amino-5-oxopentanoate + tRNA(Glu) + NADP(+) = L-glutamyl-tRNA(Glu) + NADPH + H(+) [RHEA:12344]
Step 2 of 2: glutamate-1-semialdehyde 2,1-aminomutase (EC 5.4.3.8). Genes: hemL (E2626_14115, A0A4Y8LAI9), hemL (E2626_10065, A0A4Y8LIV0)
  (S)-4-amino-5-oxopentanoate = 5-aminolevulinate [RHEA:14265]

Sub-pathway: coproporphyrinogen-III from 5-aminolevulinate
Step 1 of 4: porphobilinogen synthase (EC 4.2.1.24). Genes: hemB (E2626_10060, A0A4Y8LE47)
  2 5-aminolevulinate = porphobilinogen + 2 H2O + H(+) [RHEA:24064]
Step 3 of 4: uroporphyrinogen-III synthase (EC 4.2.1.75). Genes: E2626_10055 (A0A4Y8LG05)
  hydroxymethylbilane = uroporphyrinogen III + H2O [RHEA:18965]
Step 4 of 4: uroporphyrinogen decarboxylase (EC 4.1.1.37). Genes: hemE (E2626_14750, A0A4Y8L9B3)
  uroporphyrinogen III + 4 H(+) = coproporphyrinogen III + 4 CO2 [RHEA:19865]
